Aminobenzoate degradation in Bipolaris sorokiniana
Subsystem of Bipolaris sorokiniana Step 82 post secure gene annotations (JorgeAEP/JorgeEspejel_MasterThesis), a genome-scale metabolic model of Bipolaris sorokiniana. It holds 7 reactions and 16 genes.

- 2,3-Dihydroxybenzoate <=> CO2 + Catechol in the cytosol. 2,3-dihydroxybenzoate carboxy-lyase (EC 4.1.1.46), encoded by COCSADRAFT_41540. Included by getKEGGModelForOrganism (using HMMs)
- (S)-3-Hydroxybutanoyl-CoA <=> H2O + Crotonoyl-CoA in the cytosol. (S)-3-hydroxybutanoyl-CoA hydro-lyase (EC 4.2.1.17, 4.2.1.150), encoded by COCSADRAFT_149660 or COCSADRAFT_149743 or COCSADRAFT_124853. Included by getKEGGModelForOrganism (using HMMs)
- H2O + Benzamide <=> Ammonia + Benzoate in the cytosol. acylamide aminohydrolase (EC 3.5.1.4), encoded by COCSADRAFT_171597 or COCSADRAFT_103661 or COCSADRAFT_152204. Included by getKEGGModelForOrganism (using HMMs)
- Benzoate + Oxygen + NADPH + H+ => 4-Hydroxybenzoate + NADP+ + H2O in the cytosol. benzoate,NADPH:oxygen oxidoreductase (4-hydroxylating) (EC 1.14.14.92), encoded by COCSADRAFT_120080. Included by getKEGGModelForOrganism (using HMMs)
- 4-Hydroxybenzoate <=> CO2 + Phenol in the cytosol. 4-hydroxybenzoate carboxy-lyase (phenol-forming) (EC 4.1.1.61), encoded by COCSADRAFT_199437. Included by getKEGGModelForOrganism (using HMMs)
- NADPH + Oxygen + H+ + Phenol => H2O + NADP+ + Catechol in the cytosol. phenol,NADPH:oxogen oxidoreductase (2-hydroxylating) (EC 1.14.13.7), encoded by COCSADRAFT_115498 or COCSADRAFT_180960. Included by getKEGGModelForOrganism (using HMMs)
- 2 H2O + Benzonitrile <=> Ammonia + Benzoate in the cytosol. nitrile aminohydrolase (EC 3.5.5.1), encoded by COCSADRAFT_185997 or COCSADRAFT_33935 or COCSADRAFT_41693 or COCSADRAFT_33012 or COCSADRAFT_37338. Included by getKEGGModelForOrganism (using HMMs)